Protein modification > targeting peptide maturation > plastid
Trochodendron aralioides, MapMan bin assignment (PLAZA 5.0)

Identifier: 18.11.3
Parent bin: Protein modification > targeting peptide maturation
Child terms with annotated genes: Protein modification > targeting peptide maturation > plastid > plastidial protease (EGY) (3); Protein modification > targeting peptide maturation > plastid > plastidial inner envelope protease (AraSP) (2); Protein modification > targeting peptide maturation > plastid > carboxy-terminal processing peptidase (CtpA) (3); Protein modification > targeting peptide maturation > plastid > plastidic signal peptidase (PLSP/TPP) (6); Protein modification > targeting peptide maturation > plastid > stromal processing peptidase (SPP) (1)

Protein modification > targeting peptide maturation > plastid > plastidial protease (EGY) (3):
TAR369G0324, TAR623G0759, TAR623G1725

Protein modification > targeting peptide maturation > plastid > plastidial inner envelope protease (AraSP) (2):
TAR624G0116, TAR626G0150

Protein modification > targeting peptide maturation > plastid > carboxy-terminal processing peptidase (CtpA) (3):
TAR633G2084, TAR362G0436, TAR627G0448

Protein modification > targeting peptide maturation > plastid > plastidic signal peptidase (PLSP/TPP) (6):
- TAR381G0420
- TAR383G0316
- TAR624G0380
- TAR625G1062
- TAR628G0657
- TAR628G1098

Protein modification > targeting peptide maturation > plastid > stromal processing peptidase (SPP) (1):
- TAR381G0543
